Pathway: Fatty acid biosynthesis - Terricaulis silvestris
KEGG pathway tsv00061
Organism: Terricaulis silvestris (Prokaryotes > Bacteria > Alphaproteobacteria > Terricaulis)
Derived from the reference map by orthology, which does not show that the pathway is active here.
Class: Metabolism > Lipid metabolism

## Fatty acid biosynthesis, elongation (module M00083, complete in this genome)
1) Acetyl-[acyl-carrier protein] + Malonyl-[acyl-carrier protein] => Acetoacetyl-[acp]. Acetyl-[acyl-carrier protein] + Malonyl-[acyl-carrier protein] <=> Acetoacetyl-[acp] + CO2 + Acyl-carrier protein (R04355, EC 2.3.1.179, 2.3.1.41). Catalysed by 3-oxoacyl-[acyl-carrier-protein] synthase I: fabB (DSM104635_03974); 3-oxoacyl-[acyl-carrier-protein] synthase II: fabF (DSM104635_02318).
2) Acetoacetyl-[acp] <=> (3R)-3-Hydroxybutanoyl-[acyl-carrier protein]. (3R)-3-Hydroxybutanoyl-[acyl-carrier protein] + NADP+ <=> Acetoacetyl-[acp] + NADPH + H+ (R04533, EC 1.1.1.100). Catalysed by 3-oxoacyl-[acyl-carrier protein] reductase: fabG_5 (DSM104635_02320), fabG_7 (DSM104635_03010).
3) (3R)-3-Hydroxybutanoyl-[acyl-carrier protein] <=> But-2-enoyl-[acyl-carrier protein]. (3R)-3-Hydroxybutanoyl-[acyl-carrier protein] <=> But-2-enoyl-[acyl-carrier protein] + H2O (R04428, EC 4.2.1.59). Catalysed by 3-hydroxyacyl-[acyl-carrier protein] dehydratase / trans-2-decenoyl-[acyl-carrier protein] isomerase: fabA (DSM104635_03975); 3-hydroxyacyl-[acyl-carrier-protein] dehydratase: fabZ (DSM104635_02046).
4) But-2-enoyl-[acyl-carrier protein] <=> Butyryl-[acp]. Butyryl-[acp] + NAD+ <=> But-2-enoyl-[acyl-carrier protein] + NADH + H+ (R04429, EC 1.3.1.9). Catalysed by enoyl-[acyl-carrier protein] reductase I: fabI (DSM104635_03971). Alternatively: Butyryl-[acp] + NADP+ <=> But-2-enoyl-[acyl-carrier protein] + NADPH + H+ (R04430, EC 1.3.1.10). Catalysed by enoyl-[acyl-carrier protein] reductase I: fabI.
5) Butyryl-[acp] + Malonyl-[acyl-carrier protein] => 3-Oxohexanoyl-[acp]. Butyryl-[acp] + Malonyl-[acyl-carrier protein] <=> 3-Oxohexanoyl-[acp] + CO2 + Acyl-carrier protein (R04952, EC 2.3.1.179, 2.3.1.41). Catalysed by 3-oxoacyl-[acyl-carrier-protein] synthase I: fabB; 3-oxoacyl-[acyl-carrier-protein] synthase II: fabF.
6) 3-Oxohexanoyl-[acp] <=> (3R)-3-Hydroxyhexanoyl-[acyl-carrier protein]. (3R)-3-Hydroxyhexanoyl-[acyl-carrier protein] + NADP+ <=> 3-Oxohexanoyl-[acp] + NADPH + H+ (R04953, EC 1.1.1.100). Catalysed by 3-oxoacyl-[acyl-carrier protein] reductase: fabG_5, fabG_7.
7) (3R)-3-Hydroxyhexanoyl-[acyl-carrier protein] <=> trans-Hex-2-enoyl-[acp]. (3R)-3-Hydroxyhexanoyl-[acyl-carrier protein] <=> trans-Hex-2-enoyl-[acp] + H2O (R04954, EC 4.2.1.59). Catalysed by 3-hydroxyacyl-[acyl-carrier protein] dehydratase / trans-2-decenoyl-[acyl-carrier protein] isomerase: fabA; 3-hydroxyacyl-[acyl-carrier-protein] dehydratase: fabZ.
8) trans-Hex-2-enoyl-[acp] <=> Hexanoyl-[acp]. Hexanoyl-[acp] + NAD+ <=> trans-Hex-2-enoyl-[acp] + NADH + H+ (R04955, EC 1.3.1.9). Catalysed by enoyl-[acyl-carrier protein] reductase I: fabI. Alternatively: Hexanoyl-[acp] + NADP+ <=> trans-Hex-2-enoyl-[acp] + NADPH + H+ (R04956, EC 1.3.1.10). Catalysed by enoyl-[acyl-carrier protein] reductase I: fabI.
9) Hexanoyl-[acp] + Malonyl-[acyl-carrier protein] => 3-Oxooctanoyl-[acp]. Hexanoyl-[acp] + Malonyl-[acyl-carrier protein] <=> 3-Oxooctanoyl-[acp] + CO2 + Acyl-carrier protein (R04957, EC 2.3.1.179, 2.3.1.41). Catalysed by 3-oxoacyl-[acyl-carrier-protein] synthase I: fabB; 3-oxoacyl-[acyl-carrier-protein] synthase II: fabF.
10) 3-Oxooctanoyl-[acp] <=> (3R)-3-Hydroxyoctanoyl-[acyl-carrier protein]. (3R)-3-Hydroxyoctanoyl-[acyl-carrier protein] + NADP+ <=> 3-Oxooctanoyl-[acp] + NADPH + H+ (R04536, EC 1.1.1.100). Catalysed by 3-oxoacyl-[acyl-carrier protein] reductase: fabG_5, fabG_7.
11) (3R)-3-Hydroxyoctanoyl-[acyl-carrier protein] <=> trans-Oct-2-enoyl-[acp]. (3R)-3-Hydroxyoctanoyl-[acyl-carrier protein] <=> trans-Oct-2-enoyl-[acp] + H2O (R04537, EC 4.2.1.59). Catalysed by 3-hydroxyacyl-[acyl-carrier protein] dehydratase / trans-2-decenoyl-[acyl-carrier protein] isomerase: fabA; 3-hydroxyacyl-[acyl-carrier-protein] dehydratase: fabZ.
12) trans-Oct-2-enoyl-[acp] <=> Octanoyl-[acp]. Octanoyl-[acp] + NAD+ <=> trans-Oct-2-enoyl-[acp] + NADH + H+ (R04958, EC 1.3.1.9). Catalysed by enoyl-[acyl-carrier protein] reductase I: fabI. Alternatively: Octanoyl-[acp] + NADP+ <=> trans-Oct-2-enoyl-[acp] + NADPH + H+ (R04959, EC 1.3.1.10). Catalysed by enoyl-[acyl-carrier protein] reductase I: fabI.
13) Octanoyl-[acp] + Malonyl-[acyl-carrier protein] => 3-Oxodecanoyl-[acp]. Octanoyl-[acp] + Malonyl-[acyl-carrier protein] <=> 3-Oxodecanoyl-[acp] + CO2 + Acyl-carrier protein (R04960, EC 2.3.1.179, 2.3.1.41). Catalysed by 3-oxoacyl-[acyl-carrier-protein] synthase I: fabB; 3-oxoacyl-[acyl-carrier-protein] synthase II: fabF.
14) 3-Oxodecanoyl-[acp] <=> (3R)-3-Hydroxydecanoyl-[acyl-carrier protein]. (3R)-3-Hydroxydecanoyl-[acyl-carrier protein] + NADP+ <=> 3-Oxodecanoyl-[acp] + NADPH (R04534, EC 1.1.1.100). Catalysed by 3-oxoacyl-[acyl-carrier protein] reductase: fabG_5, fabG_7.
15) (3R)-3-Hydroxydecanoyl-[acyl-carrier protein] <=> trans-Dec-2-enoyl-[acp]. (3R)-3-Hydroxydecanoyl-[acyl-carrier protein] <=> trans-Dec-2-enoyl-[acp] + H2O (R04535, EC 4.2.1.59). Catalysed by 3-hydroxyacyl-[acyl-carrier protein] dehydratase / trans-2-decenoyl-[acyl-carrier protein] isomerase: fabA; 3-hydroxyacyl-[acyl-carrier-protein] dehydratase: fabZ.
16) trans-Dec-2-enoyl-[acp] <=> Decanoyl-[acp]. Decanoyl-[acp] + NAD+ <=> trans-Dec-2-enoyl-[acp] + NADH + H+ (R04961, EC 1.3.1.9). Catalysed by enoyl-[acyl-carrier protein] reductase I: fabI. Alternatively: Decanoyl-[acp] + NADP+ <=> trans-Dec-2-enoyl-[acp] + NADPH + H+ (R04962, EC 1.3.1.10). Catalysed by enoyl-[acyl-carrier protein] reductase I: fabI.
17) Decanoyl-[acp] + Malonyl-[acyl-carrier protein] => 3-Oxododecanoyl-[acp]. Decanoyl-[acp] + Malonyl-[acyl-carrier protein] <=> 3-Oxododecanoyl-[acp] + CO2 + Acyl-carrier protein (R04963, EC 2.3.1.179, 2.3.1.41). Catalysed by 3-oxoacyl-[acyl-carrier-protein] synthase I: fabB; 3-oxoacyl-[acyl-carrier-protein] synthase II: fabF.
18) 3-Oxododecanoyl-[acp] <=> (3R)-3-Hydroxydodecanoyl-[acyl-carrier protein]. (3R)-3-Hydroxydodecanoyl-[acyl-carrier protein] + NADP+ <=> 3-Oxododecanoyl-[acp] + NADPH + H+ (R04964, EC 1.1.1.100). Catalysed by 3-oxoacyl-[acyl-carrier protein] reductase: fabG_5, fabG_7.
19) (3R)-3-Hydroxydodecanoyl-[acyl-carrier protein] <=> trans-Dodec-2-enoyl-[acp]. (3R)-3-Hydroxydodecanoyl-[acyl-carrier protein] <=> trans-Dodec-2-enoyl-[acp] + H2O (R04965, EC 4.2.1.59). Catalysed by 3-hydroxyacyl-[acyl-carrier protein] dehydratase / trans-2-decenoyl-[acyl-carrier protein] isomerase: fabA; 3-hydroxyacyl-[acyl-carrier-protein] dehydratase: fabZ.
20) trans-Dodec-2-enoyl-[acp] <=> Dodecanoyl-[acyl-carrier protein]. Dodecanoyl-[acyl-carrier protein] + NAD+ <=> trans-Dodec-2-enoyl-[acp] + NADH + H+ (R04724, EC 1.3.1.9). Catalysed by enoyl-[acyl-carrier protein] reductase I: fabI. Alternatively: Dodecanoyl-[acyl-carrier protein] + NADP+ <=> trans-Dodec-2-enoyl-[acp] + NADPH + H+ (R04725, EC 1.3.1.10). Catalysed by enoyl-[acyl-carrier protein] reductase I: fabI.
21) Dodecanoyl-[acyl-carrier protein] + Malonyl-[acyl-carrier protein] => 3-Oxotetradecanoyl-[acp]. Dodecanoyl-[acyl-carrier protein] + Malonyl-[acyl-carrier protein] <=> 3-Oxotetradecanoyl-[acp] + CO2 + Acyl-carrier protein (R04726, EC 2.3.1.179, 2.3.1.41). Catalysed by 3-oxoacyl-[acyl-carrier-protein] synthase I: fabB; 3-oxoacyl-[acyl-carrier-protein] synthase II: fabF.
22) 3-Oxotetradecanoyl-[acp] <=> (3R)-3-Hydroxytetradecanoyl-[acyl-carrier protein]. (3R)-3-Hydroxytetradecanoyl-[acyl-carrier protein] + NADP+ <=> 3-Oxotetradecanoyl-[acp] + NADPH + H+ (R04566, EC 1.1.1.100). Catalysed by 3-oxoacyl-[acyl-carrier protein] reductase: fabG_5, fabG_7.
23) (3R)-3-Hydroxytetradecanoyl-[acyl-carrier protein] <=> trans-Tetradec-2-enoyl-[acp]. (3R)-3-Hydroxytetradecanoyl-[acyl-carrier protein] <=> trans-Tetradec-2-enoyl-[acp] + H2O (R04568, EC 4.2.1.59). Catalysed by 3-hydroxyacyl-[acyl-carrier protein] dehydratase / trans-2-decenoyl-[acyl-carrier protein] isomerase: fabA; 3-hydroxyacyl-[acyl-carrier-protein] dehydratase: fabZ.
24) trans-Tetradec-2-enoyl-[acp] <=> Tetradecanoyl-[acp]. Tetradecanoyl-[acp] + NAD+ <=> trans-Tetradec-2-enoyl-[acp] + NADH + H+ (R04966, EC 1.3.1.9). Catalysed by enoyl-[acyl-carrier protein] reductase I: fabI. Alternatively: Tetradecanoyl-[acp] + NADP+ <=> trans-Tetradec-2-enoyl-[acp] + NADPH + H+ (R04967, EC 1.3.1.10). Catalysed by enoyl-[acyl-carrier protein] reductase I: fabI.
25) Tetradecanoyl-[acp] + Malonyl-[acyl-carrier protein] => 3-Oxohexadecanoyl-[acp]. Tetradecanoyl-[acp] + Malonyl-[acyl-carrier protein] <=> 3-Oxohexadecanoyl-[acp] + CO2 + Acyl-carrier protein (R04968, EC 2.3.1.179, 2.3.1.41). Catalysed by 3-oxoacyl-[acyl-carrier-protein] synthase I: fabB; 3-oxoacyl-[acyl-carrier-protein] synthase II: fabF.
26) 3-Oxohexadecanoyl-[acp] <=> (3R)-3-Hydroxypalmitoyl-[acyl-carrier protein]. (3R)-3-Hydroxypalmitoyl-[acyl-carrier protein] + NADP+ <=> 3-Oxohexadecanoyl-[acp] + NADPH + H+ (R04543, EC 1.1.1.100). Catalysed by 3-oxoacyl-[acyl-carrier protein] reductase: fabG_5, fabG_7.
27) (3R)-3-Hydroxypalmitoyl-[acyl-carrier protein] <=> trans-Hexadec-2-enoyl-[acp]. (3R)-3-Hydroxypalmitoyl-[acyl-carrier protein] <=> trans-Hexadec-2-enoyl-[acp] + H2O (R04544, EC 4.2.1.59). Catalysed by 3-hydroxyacyl-[acyl-carrier protein] dehydratase / trans-2-decenoyl-[acyl-carrier protein] isomerase: fabA; 3-hydroxyacyl-[acyl-carrier-protein] dehydratase: fabZ.
28) trans-Hexadec-2-enoyl-[acp] <=> Hexadecanoyl-[acp]. Hexadecanoyl-[acp] + NAD+ <=> trans-Hexadec-2-enoyl-[acp] + NADH + H+ (R04969, EC 1.3.1.9). Catalysed by enoyl-[acyl-carrier protein] reductase I: fabI. Alternatively: Hexadecanoyl-[acp] + NADP+ <=> trans-Hexadec-2-enoyl-[acp] + NADPH + H+ (R04970, EC 1.3.1.10). Catalysed by enoyl-[acyl-carrier protein] reductase I: fabI.

## Fatty acid biosynthesis, initiation (module M00082, complete in this genome)
1) Acetyl-CoA <=> Malonyl-CoA. ATP + Acetyl-CoA + HCO3- <=> ADP + Orthophosphate + Malonyl-CoA (R00742, EC 6.4.1.2). Catalysed by acetyl-CoA carboxylase, biotin carboxylase subunit: accC (DSM104635_01683); acetyl-CoA carboxylase carboxyl transferase subunit alpha: accA (DSM104635_00779); acetyl-CoA carboxylase carboxyl transferase subunit beta: accD (DSM104635_03510); acetyl-CoA carboxylase biotin carboxyl carrier protein: accB (DSM104635_01684).
2) Malonyl-CoA => Malonyl-[acyl-carrier protein]. Malonyl-CoA + Acyl-carrier protein <=> CoA + Malonyl-[acyl-carrier protein] (R01626, EC 2.3.1.39). Catalysed by [acyl-carrier-protein] S-malonyltransferase: fenF (DSM104635_02323).
3) From the substrate of step 1: Acetyl-CoA => Acetyl-[acyl-carrier protein]. Reaction R01624. No gene is listed for this step.
4) Acetyl-[acyl-carrier protein] + Malonyl-[acyl-carrier protein] => Acetoacetyl-[acp]. Reaction R04355 (fabB, fabF), as in step 1 of module M00083.
Alternative to steps 3-4: Acetyl-CoA + Malonyl-[acyl-carrier protein] => Acetoacetyl-[acp]. Acetyl-CoA + Malonyl-[acyl-carrier protein] <=> Acetoacetyl-[acp] + CoA + CO2 (R10707, EC 2.3.1.180). Catalysed by 3-oxoacyl-[acyl-carrier-protein] synthase III: fabH_1 (DSM104635_02128), fabH_3 (DSM104635_03362).

## Further reactions
Acyl-[acyl-carrier protein] + Malonyl-[acyl-carrier protein] => 3-Oxoacyl-[acyl-carrier protein]. Acyl-[acyl-carrier protein] + Malonyl-[acyl-carrier protein] <=> 3-Oxoacyl-[acyl-carrier protein] + CO2 + Acyl-carrier protein (R02768, EC 2.3.1.179, 2.3.1.41). Catalysed by 3-oxoacyl-[acyl-carrier-protein] synthase I: fabB; 3-oxoacyl-[acyl-carrier-protein] synthase II: fabF.
3-Oxoacyl-[acyl-carrier protein] <=> (3R)-3-Hydroxyacyl-[acyl-carrier protein]. (3R)-3-Hydroxyacyl-[acyl-carrier protein] + NADP+ <=> 3-Oxoacyl-[acyl-carrier protein] + NADPH + H+ (R02767, EC 1.1.1.100). Catalysed by 3-oxoacyl-[acyl-carrier protein] reductase: fabG_5, fabG_7.
(3R)-3-Hydroxyacyl-[acyl-carrier protein] <=> trans-2,3-Dehydroacyl-[acyl-carrier protein]. (3R)-3-Hydroxyacyl-[acyl-carrier protein] <=> trans-2,3-Dehydroacyl-[acyl-carrier protein] + H2O (R10208, EC 4.2.1.59). Catalysed by 3-hydroxyacyl-[acyl-carrier protein] dehydratase / trans-2-decenoyl-[acyl-carrier protein] isomerase: fabA; 3-hydroxyacyl-[acyl-carrier-protein] dehydratase: fabZ.
trans-2,3-Dehydroacyl-[acyl-carrier protein] <=> Acyl-[acyl-carrier protein]. Acyl-[acyl-carrier protein] + NAD+ <=> trans-2,3-Dehydroacyl-[acyl-carrier protein] + NADH + H+ (R01403, EC 1.3.1.9). Catalysed by enoyl-[acyl-carrier protein] reductase I: fabI.
trans-2,3-Dehydroacyl-[acyl-carrier protein] <=> Acyl-[acyl-carrier protein]. Acyl-[acyl-carrier protein] + NADP+ <=> trans-2,3-Dehydroacyl-[acyl-carrier protein] + NADPH + H+ (R01404, EC 1.3.1.10). Catalysed by enoyl-[acyl-carrier protein] reductase I: fabI.
Hexadecanoyl-[acp] + Malonyl-[acyl-carrier protein] => 3-Oxostearoyl-[acp]. Hexadecanoyl-[acp] + Malonyl-[acyl-carrier protein] <=> 3-Oxostearoyl-[acp] + Acyl-carrier protein + CO2 (R07762, EC 2.3.1.179, 2.3.1.41). Catalysed by 3-oxoacyl-[acyl-carrier-protein] synthase I: fabB; 3-oxoacyl-[acyl-carrier-protein] synthase II: fabF.
3-Oxostearoyl-[acp] <=> (3R)-3-Hydroxyoctadecanoyl-[acyl-carrier protein]. 3-Oxostearoyl-[acp] + NADPH + H+ <=> (3R)-3-Hydroxyoctadecanoyl-[acyl-carrier protein] + NADP+ (R07763, EC 1.1.1.100). Catalysed by 3-oxoacyl-[acyl-carrier protein] reductase: fabG_5, fabG_7.
(3R)-3-Hydroxyoctadecanoyl-[acyl-carrier protein] <=> (2E)-Octadecenoyl-[acp]. (3R)-3-Hydroxyoctadecanoyl-[acyl-carrier protein] <=> (2E)-Octadecenoyl-[acp] + H2O (R07764, EC 2.3.1.-, 4.2.1.-). Catalysed by 3-hydroxyacyl-[acyl-carrier-protein] dehydratase: fabZ.
(2E)-Octadecenoyl-[acp] <=> Octadecanoyl-[acyl-carrier protein]. (2E)-Octadecenoyl-[acp] + NADH + H+ <=> Octadecanoyl-[acyl-carrier protein] + NAD+ (R07765, EC 1.3.1.9). Catalysed by enoyl-[acyl-carrier protein] reductase I: fabI.
trans-Dec-2-enoyl-[acp] <=> cis-Dec-3-enoyl-[acp] (R07639, EC 5.3.3.14). Catalysed by 3-hydroxyacyl-[acyl-carrier protein] dehydratase / trans-2-decenoyl-[acyl-carrier protein] isomerase: fabA.

## Other genes on the map
acpP (DSM104635_02319): Acyl carrier protein [K02078]

## Modules complete in this genome
Fatty acid biosynthesis, initiation (M00082)
Fatty acid biosynthesis, elongation (M00083)
